Nitrogen metabolism in Desulfomicrobium escambiense DSM 10707
Subsystem of EMBL GEMs Desulfomicrobium escambiense DSM 10707, a genome-scale metabolic model of Desulfomicrobium escambiense DSM 10707. It holds 5 reactions and 4 genes.
The model file names no subsystems; reactions are grouped by the subsystem or pathway that their identifiers have in BiGG, VMH, KEGG or MetaCyc, so a group may be only a fragment of its pathway.

- 2 H+ + 2 Nitric oxide + 2 Rubredoxin reduced => H2O + Nitrous oxide + 2 Rubredoxin oxidized in the cytosol. Nitric oxide reductase (rubredoxin), encoded by WP_028576479.1 and WP_084435282.1.
- H+ + Nitrous oxide + NADH => H2O + NAD+ + Nitrogen in the cytosol. Nitrous oxide reductase (nadh) (EC 1.7.99.6), encoded by WP_028577884.1.
- 3 Ubiquinol-8 [cytosol] + 2 H+ [periplasm] + Nitrite [periplasm] => 3 Ubiquinone-8 [cytosol] + 2 H2O [periplasm] + Ammonium [periplasm]. Nitrite Reductase (Ubiquinole-8, periplasm), no gene assigned.
- 3 Menaquinol 8 [cytosol] + 2 H+ [periplasm] + Nitrite [periplasm] => 3 Menaquinone 8 [cytosol] + 2 H2O [periplasm] + Ammonium [periplasm]. Nitrite Reductase (Menaquinole-8, periplasm), no gene assigned.
- 8 H+ + Nitrite + 6 Periplasmic cytochromes c type - reduced => 2 H2O + Ammonium + 6 Periplasmic cytochromes c type oxidized in the periplasm. Nitrite reductase (cytochrome) periplasmic, encoded by WP_028576767.1.